Organism: Pseudomonas prosekii. Proteins placed by automatic annotation (unreviewed entries).

Sub-pathway: IMP from 5-formamido-1-(5-phospho-D-ribosyl)imidazole-4-carboxamide
Step 1 of 1: IMP cyclohydrolase (EC 3.5.4.10); phosphoribosylaminoimidazolecarboxamide formyltransferase (EC 2.1.2.3). Genes: purH (CS078_15185, A0A3L8CKL2)
  IMP + H2O = 5-formamido-1-(5-phospho-D-ribosyl)imidazole-4-carboxamide [RHEA:18445]
  (6R)-10-formyltetrahydrofolate + 5-amino-1-(5-phospho-beta-D-ribosyl)imidazole-4-carboxamide = 5-formamido-1-(5-phospho-D-ribosyl)imidazole-4-carboxamide + (6S)-5,6,7,8-tetrahydrofolate [RHEA:22192]

Sub-pathway: N(1)-(5-phospho-D-ribosyl)glycinamide from 5-phospho-alpha-D-ribose 1-diphosphate
Step 1 of 2: amidophosphoribosyltransferase (EC 2.4.2.14). Genes: purF (CS078_17180, A0A1H1P1E8)
  5-phospho-beta-D-ribosylamine + L-glutamate + diphosphate = 5-phospho-alpha-D-ribose 1-diphosphate + L-glutamine + H2O [RHEA:14905]
Step 2 of 2: phosphoribosylamine--glycine ligase (EC 6.3.4.13). Genes: purD (CS078_15180, A0A2U2D3D9)
  5-phospho-beta-D-ribosylamine + glycine + ATP = N(1)-(5-phospho-beta-D-ribosyl)glycinamide + ADP + phosphate + H(+) [RHEA:17453]

Sub-pathway: N(2)-formyl-N(1)-(5-phospho-D-ribosyl)glycinamide from N(1)-(5-phospho-D-ribosyl)glycinamide (10-formyl THF route)
Step 1 of 1: phosphoribosylglycinamide formyltransferase 1 (EC 2.1.2.2). Genes: purN (CS078_19590, A0A3L8CFT1)
  N(1)-(5-phospho-beta-D-ribosyl)glycinamide + (6R)-10-formyltetrahydrofolate = N(2)-formyl-N(1)-(5-phospho-beta-D-ribosyl)glycinamide + (6S)-5,6,7,8-tetrahydrofolate + H(+) [RHEA:15053]

Sub-pathway: N(2)-formyl-N(1)-(5-phospho-D-ribosyl)glycinamide from N(1)-(5-phospho-D-ribosyl)glycinamide (formate route)
Step 1 of 1: phosphoribosylglycinamide formyltransferase 2 (EC 6.3.1.21). Genes: purT (CS078_12465, A0A3L8CNB1)
  N(1)-(5-phospho-beta-D-ribosyl)glycinamide + formate + ATP = N(2)-formyl-N(1)-(5-phospho-beta-D-ribosyl)glycinamide + ADP + phosphate + H(+) [RHEA:24829]

Sub-pathway: 5-amino-1-(5-phospho-D-ribosyl)imidazole from N(2)-formyl-N(1)-(5-phospho-D-ribosyl)glycinamide
Step 1 of 2: phosphoribosylformylglycinamidine synthase (EC 6.3.5.3). Genes: purL (CS078_12540, A0A3L8CNH8)
  N(2)-formyl-N(1)-(5-phospho-beta-D-ribosyl)glycinamide + L-glutamine + ATP + H2O = 2-formamido-N(1)-(5-O-phospho-beta-D-ribosyl)acetamidine + L-glutamate + ADP + phosphate + H(+) [RHEA:17129]
Step 2 of 2: phosphoribosylformylglycinamidine cyclo-ligase (EC 6.3.3.1). Genes: purM (CS078_19595, A0A1H1Q467)
  2-formamido-N(1)-(5-O-phospho-beta-D-ribosyl)acetamidine + ATP = 5-amino-1-(5-phospho-beta-D-ribosyl)imidazole + ADP + phosphate + H(+) [RHEA:23032]

Sub-pathway: 5-amino-1-(5-phospho-D-ribosyl)imidazole-4-carboxylate from 5-amino-1-(5-phospho-D-ribosyl)imidazole (N5-CAIR route)
Step 1 of 2: 5-(carboxyamino)imidazole ribonucleotide synthase (EC 6.3.4.18). Genes: purK (CS078_01155, A0A3L8CS39)
  5-amino-1-(5-phospho-beta-D-ribosyl)imidazole + hydrogencarbonate + ATP = 5-carboxyamino-1-(5-phospho-D-ribosyl)imidazole + ADP + phosphate + 2 H(+) [RHEA:19317]
Step 2 of 2: 5-(carboxyamino)imidazole ribonucleotide mutase (EC 5.4.99.18). Genes: purE (CS078_01150, A0A1H1WFE3)
  5-carboxyamino-1-(5-phospho-D-ribosyl)imidazole + H(+) = 5-amino-1-(5-phospho-D-ribosyl)imidazole-4-carboxylate [RHEA:13193]

Sub-pathway: 5-amino-1-(5-phospho-D-ribosyl)imidazole-4-carboxamide from 5-amino-1-(5-phospho-D-ribosyl)imidazole-4-carboxylate
Step 1 of 2: phosphoribosylaminoimidazolesuccinocarboxamide synthase (EC 6.3.2.6). Genes: purC (CS078_21675, A0A3L8CDX8)
  5-amino-1-(5-phospho-D-ribosyl)imidazole-4-carboxylate + L-aspartate + ATP = (2S)-2-[5-amino-1-(5-phospho-beta-D-ribosyl)imidazole-4-carboxamido]succinate + ADP + phosphate + 2 H(+) [RHEA:22628]
Step 2 of 2: adenylosuccinate lyase (EC 4.3.2.2). Genes: CS078_20590 (A0A1H1N964)
  N(6)-(1,2-dicarboxyethyl)-AMP = fumarate + AMP [RHEA:16853]
  (2S)-2-[5-amino-1-(5-phospho-beta-D-ribosyl)imidazole-4-carboxamido]succinate = 5-amino-1-(5-phospho-beta-D-ribosyl)imidazole-4-carboxamide + fumarate [RHEA:23920]

Sub-pathway: formate from 10-formyl-5,6,7,8-tetrahydrofolate
Step 1 of 1: formyltetrahydrofolate deformylase (EC 3.5.1.10). Genes: purU (CS078_03285, A0A2U2D0F6), purU (CS078_09265, A0A3L8CPZ0)
  (6R)-10-formyltetrahydrofolate + H2O = (6S)-5,6,7,8-tetrahydrofolate + formate + H(+) [RHEA:19833]

Pathway: IMP biosynthesis via de novo pathway (purine metabolism) in Pseudomonas prosekii.
